# Lysine biosynthesis - Mycolicibacterium anyangense
KEGG pathway many00300
Organism: Mycolicibacterium anyangense (Prokaryotes > Bacteria > Actinomycetota > Mycolicibacterium)
Projected from a reference pathway through KEGG orthologs, so not all of it need apply to this organism.
Class: Metabolism > Amino acid metabolism

[Lysine biosynthesis, succinyl-DAP pathway, aspartate => lysine (module M00016, complete in this genome)]
1. L-Aspartate => 4-Phospho-L-aspartate. ATP + L-Aspartate <=> ADP + 4-Phospho-L-aspartate (R00480, EC 2.7.2.4). Catalysed by aspartate kinase: ask (MANY_35000).
2. 4-Phospho-L-aspartate => L-Aspartate 4-semialdehyde. L-Aspartate 4-semialdehyde + Orthophosphate + NADP+ <=> 4-Phospho-L-aspartate + NADPH + H+ (R02291, EC 1.2.1.11). Catalysed by aspartate-semialdehyde dehydrogenase: asd (MANY_34990).
3. L-Aspartate 4-semialdehyde => (2S,4S)-4-Hydroxy-2,3,4,5-tetrahydrodipicolinate. L-Aspartate 4-semialdehyde + Pyruvate <=> (2S,4S)-4-Hydroxy-2,3,4,5-tetrahydrodipicolinate + H2O (R10147, EC 4.3.3.7). Catalysed by 4-hydroxy-tetrahydrodipicolinate synthase: dapA (MANY_06660), MANY_33620.
4. (2S,4S)-4-Hydroxy-2,3,4,5-tetrahydrodipicolinate => 2,3,4,5-Tetrahydrodipicolinate. 2,3,4,5-Tetrahydrodipicolinate + NAD+ + H2O <=> (2S,4S)-4-Hydroxy-2,3,4,5-tetrahydrodipicolinate + NADH + H+ (R04198, EC 1.17.1.8). Catalysed by 4-hydroxy-tetrahydrodipicolinate reductase: dapB_1 (MANY_06460), dapB_2 (MANY_15960), dapB_5 (MANY_33940). Alternatively: 2,3,4,5-Tetrahydrodipicolinate + NADP+ + H2O <=> (2S,4S)-4-Hydroxy-2,3,4,5-tetrahydrodipicolinate + NADPH + H+ (R04199, EC 1.17.1.8). Catalysed by 4-hydroxy-tetrahydrodipicolinate reductase: dapB_1, dapB_2, dapB_5.
5. 2,3,4,5-Tetrahydrodipicolinate => N-Succinyl-2-L-amino-6-oxoheptanedioate. Succinyl-CoA + 2,3,4,5-Tetrahydrodipicolinate + H2O <=> CoA + N-Succinyl-2-L-amino-6-oxoheptanedioate (R04365, EC 2.3.1.117). Catalysed by 2,3,4,5-tetrahydropyridine-2,6-dicarboxylate N-succinyltransferase: dapD (MANY_25410).
6. N-Succinyl-2-L-amino-6-oxoheptanedioate <=> N-Succinyl-LL-2,6-diaminoheptanedioate. N-Succinyl-LL-2,6-diaminoheptanedioate + 2-Oxoglutarate <=> N-Succinyl-2-L-amino-6-oxoheptanedioate + L-Glutamate (R04475, EC 2.6.1.17). Catalysed by acetylornithine/N-succinyldiaminopimelate aminotransferase: argD (MANY_16480); N-succinyldiaminopimelate aminotransferase: MANY_30540.
7. N-Succinyl-LL-2,6-diaminoheptanedioate => LL-2,6-Diaminoheptanedioate. N-Succinyl-LL-2,6-diaminoheptanedioate + H2O <=> Succinate + LL-2,6-Diaminoheptanedioate (R02734, EC 3.5.1.18). Catalysed by succinyl-diaminopimelate desuccinylase: MANY_10270, dapE (MANY_25400), MANY_39880.
8. LL-2,6-Diaminoheptanedioate <=> meso-2,6-Diaminoheptanedioate (R02735, EC 5.1.1.7). Catalysed by diaminopimelate epimerase: dapF (MANY_06990).
9. meso-2,6-Diaminoheptanedioate => L-Lysine. meso-2,6-Diaminoheptanedioate <=> L-Lysine + CO2 (R00451, EC 4.1.1.20). Catalysed by diaminopimelate decarboxylase: lysA_1 (MANY_10320), lysA_2 (MANY_22990).

[Further reactions]
- meso-2,6-Diaminoheptanedioate => UDP-N-acetylmuramoyl-L-alanyl-gamma-D-glutamyl-meso-2,6-diaminopimelate. ATP + UDP-N-acetylmuramoyl-L-alanyl-D-glutamate + meso-2,6-Diaminoheptanedioate <=> ADP + Orthophosphate + UDP-N-acetylmuramoyl-L-alanyl-gamma-D-glutamyl-meso-2,6-diaminopimelate (R02788, EC 6.3.2.13). Catalysed by UDP-N-acetylmuramoyl-L-alanyl-D-glutamate--2,6-diaminopimelate ligase: murE (MANY_17930).
- UDP-N-acetylmuramoyl-L-alanyl-gamma-D-glutamyl-meso-2,6-diaminopimelate => UDP-N-acetylmuramoyl-L-alanyl-D-glutamyl-6-carboxy-L-lysyl-D-alanyl-D-alanine. ATP + UDP-N-acetylmuramoyl-L-alanyl-gamma-D-glutamyl-meso-2,6-diaminopimelate + D-Alanyl-D-alanine <=> ADP + Orthophosphate + UDP-N-acetylmuramoyl-L-alanyl-D-glutamyl-6-carboxy-L-lysyl-D-alanyl-D-alanine (R04617, EC 6.3.2.10). Catalysed by UDP-N-acetylmuramoyl-tripeptide--D-alanyl-D-alanine ligase: murF (MANY_17920).
- L-Homoserine <=> L-Aspartate 4-semialdehyde. L-Homoserine + NAD+ <=> L-Aspartate 4-semialdehyde + NADH + H+ (R01773, EC 1.1.1.3). Catalysed by homoserine dehydrogenase: MANY_22980.
- L-Homoserine <=> L-Aspartate 4-semialdehyde. L-Homoserine + NADP+ <=> L-Aspartate 4-semialdehyde + NADPH + H+ (R01775, EC 1.1.1.3). Catalysed by homoserine dehydrogenase: MANY_22980.

[Modules complete in this genome]
- Lysine biosynthesis, succinyl-DAP pathway, aspartate => lysine (M00016)
